Organism: Azohydromonas caseinilytica. Proteins placed by automatic annotation (unreviewed entries).

Other members. Genes: HHL10_04125 (A0A848F6H5)

Pathway: lipooligosaccharide biosynthesis (bacterial outer membrane biogenesis) in Azohydromonas caseinilytica.
